Pathway: Butanoate metabolism - Sphaerospermopsis kisseleviana
KEGG pathway skv00650
Organism: Sphaerospermopsis kisseleviana (Prokaryotes > Bacteria > Cyanobacteriota > Sphaerospermopsis)
Genes are placed on KEGG's reference pathway by orthology. The organism may not use every step.
Only part of this genome's gene assignments is listed here.
Class: Metabolism > Carbohydrate metabolism

[Reactions]
* Succinate semialdehyde => Succinate. Succinate semialdehyde + NAD+ + H2O <=> Succinate + NADH + H+ (R00713, EC 1.2.1.16). Catalysed by succinate-semialdehyde dehydrogenase / glutarate-semialdehyde dehydrogenase: NIES73_26460.
* Succinate semialdehyde => Succinate. Succinate semialdehyde + NADP+ + H2O <=> Succinate + NADPH + H+ (R00714, EC 1.2.1.16, 1.2.1.79). Catalysed by succinate-semialdehyde dehydrogenase / glutarate-semialdehyde dehydrogenase: NIES73_26460.
* Succinate <=> Fumarate. Quinone + Succinate <=> Hydroquinone + Fumarate (R02164, EC 1.3.5.1). Catalysed by succinate dehydrogenase flavoprotein subunit: NIES73_47770; succinate dehydrogenase iron-sulfur subunit: NIES73_20500.
* Pyruvate => (S)-2-Acetolactate. (S)-2-Acetolactate + CO2 <=> 2 Pyruvate (R00226, EC 2.2.1.6). Catalysed by acetolactate synthase I/II/III large subunit: NIES73_08410, NIES73_26470; acetolactate synthase I/III small subunit: NIES73_07670.
* Pyruvate => Acetyl-CoA. 2 Reduced ferredoxin + Acetyl-CoA + CO2 + 2 H+ <=> 2 Oxidized ferredoxin + Pyruvate + CoA (R01196, EC 1.2.7.1). Catalysed by pyruvate-ferredoxin/flavodoxin oxidoreductase: nifJ (NIES73_25510), NIES73_27030.
